L-fucose degradation in Eisenbergiella massiliensis

Class: Carbohydrate degradation. Proteins placed by automatic annotation (unreviewed entries).

Sub-pathway: L-lactaldehyde and glycerone phosphate from L-fucose
Step 1 of 3: L-fucose isomerase (EC 5.3.1.25). Genes: fucI (DXC51_14205, A0A3E3I2Y0)
  L-fucose = L-fuculose [RHEA:17233]
